Glycerol degradation via glycerol kinase pathway in Fasciola hepatica

Class: Polyol metabolism. Proteins placed by automatic annotation (unreviewed entries).

Other members. Genes: D915_007889 (A0A4E0R224)
